A KEGG organism pathway
Organism: Mirounga leonina (Southern elephant seal) (Eukaryotes > Animals > Mammals > Carnivora)
Derived from the reference map by orthology, which does not show that the pathway is active here.

## Interactions and regulation (reference wiring, genes placed by orthology)
Key: -> activation, -| inhibition, => induced expression, =| repressed expression, --- binding, -+- dissociation, ..> indirect effect, -/- lost interaction, ... state change.
the complex of EEA1 + RAB5A/RAB5B/RAB5C --- PIK3C3
the complex of DYNC1H1 group (DYNC1H1, DYNC2H1, DYNC1I2, DYNC1I1, DYNC1LI1, DYNC1LI2) + RAB7A/RAB7B + RILP --- the complex of TUBA1C group (TUBA1C, TUBAL3, TUBA8, 117999803 [TUBA], 117999807 [TUBA], 118008882 [TUBA], 118008883 [TUBA], 118012024 [TUBA], 118014190 [TUBA]) + TUBB4A group (TUBB4A, TUBB6, TUBB4B, TUBB1, TUBB, TUBB2B, 118023396 [TUBB], 118027399 [TUBB])
TUBA1C group --- TUBB4A group

## Genes
PIK3C3 (118004647): phosphatidylinositol 3-kinase catalytic subunit type 3 [K00914; EC 2.7.1.137]
PIKFYVE (118012093): 1-phosphatidylinositol 3-phosphate 5-kinase isoform X1 [K00921; EC 2.7.1.150]
PIK3CB (118004424): phosphatidylinositol 4,5-bisphosphate 3-kinase catalytic subunit beta isoform [K00922; EC 2.7.1.153]
PIK3CA (118006556): phosphatidylinositol 4,5-bisphosphate 3-kinase catalytic subunit alpha isoform [K00922; EC 2.7.1.153]
PIK3CD (118020028): phosphatidylinositol 4,5-bisphosphate 3-kinase catalytic subunit delta isoform isoform X1 [K00922; EC 2.7.1.153]
ALPI (118011723): alkaline phosphatase [K01077; EC 3.1.3.1]
ALPL (118019920): alkaline phosphatase [K01077; EC 3.1.3.1]
CTSG (118003492): cathepsin G [K01319; EC 3.4.21.20]
118005404: neutrophil elastase-like [K01327; EC 3.4.21.37]
CTSB (118022144): cathepsin B [K01363; EC 3.4.22.1]
118023332: LOW QUALITY PROTEIN: cathepsin L1-like [K01365; EC 3.4.22.15]
118023333: cathepsin L1-like [K01365; EC 3.4.22.15]
118023348: cathepsin L1 [K01365; EC 3.4.22.15]
CTSS (118000310): cathepsin S isoform X1 [K01368; EC 3.4.22.27]
CTSK (118000314): cathepsin K [K01371; EC 3.4.22.38]
CTSD (118016198): cathepsin D [K01379; EC 3.4.23.5]
MMP8 (118013052): neutrophil collagenase [K01402; EC 3.4.24.34]
MMP9 (118011551): matrix metalloproteinase-9 [K01403; EC 3.4.24.35]
DNM3 (118014473): dynamin-3 isoform X1 [K01528; EC 3.6.5.5]
DNM1 (118017635): LOW QUALITY PROTEIN: dynamin-1 [K01528; EC 3.6.5.5]
ATP6V1H (118014820): V-type proton ATPase subunit H isoform X1 [K02144]
ATP6V1A (118007092): V-type proton ATPase catalytic subunit A [K02145; EC 7.1.2.2]
ATP6V0D2 (118014982): V-type proton ATPase subunit d 2 [K02146]
ATP6V0D1 (118023671): V-type proton ATPase subunit d 1 [K02146]
ATP6V1B1 (118007993): V-type proton ATPase subunit B, kidney isoform [K02147]
ATP6V1B2 (118022062): V-type proton ATPase subunit B, brain isoform [K02147]
ATP6V1C2 (118007592): V-type proton ATPase subunit C 2 isoform X1 [K02148]
ATP6V1C1 (118015094): V-type proton ATPase subunit C 1 [K02148]
ATP6V1D (118002129): V-type proton ATPase subunit D [K02149]
ATP6V1E2 (118007470): V-type proton ATPase subunit E 2 isoform X1 [K02150]
ATP6V1E1 (118025820): V-type proton ATPase subunit E 1 isoform X1 [K02150]
ATP6V1F (118021064): V-type proton ATPase subunit F [K02151]
118004112: V-type H+-transporting ATPase subunit G [K02152]
ATP6V1G3 (118013687): V-type proton ATPase subunit G 3 isoform X1 [K02152]
ATP6V1G1 (118017772): V-type proton ATPase subunit G 1 [K02152]
ATP6V1G2 (118027347): V-type proton ATPase subunit G 2 [K02152]
117998192: V-type H+-transporting ATPase subunit e [K02153]
ATP6V0E1 (118016796): V-type proton ATPase subunit e 1 [K02153]
ATP6V0E2 (118020597): V-type proton ATPase subunit e 2 [K02153]
TCIRG1 (118016148): V-type proton ATPase 116 kDa subunit a isoform X1 [K02154]
ATP6V0A2 (118018379): V-type proton ATPase 116 kDa subunit a isoform X1 [K02154]
ATP6V0A4 (118021138): V-type proton ATPase 116 kDa subunit a [K02154]
ATP6V0A1 (118024916): V-type proton ATPase 116 kDa subunit a isoform X1 [K02154]
ATP6V0C (118021734): V-type proton ATPase 16 kDa proteolipid subunit [K02155]
PIK3R2 (118006042): phosphatidylinositol 3-kinase regulatory subunit beta [K02649]
PIK3R1 (118016863): phosphatidylinositol 3-kinase regulatory subunit alpha isoform X1 [K02649]
PIK3R3 (118019468): phosphatidylinositol 3-kinase regulatory subunit gamma [K02649]
ATP6V0B (118019515): V-type proton ATPase 21 kDa proteolipid subunit [K03661]
ATP6AP1 (118014535): V-type proton ATPase subunit S1 [K03662]
C3 (118004908): complement C3 [K03990]
MBL2 (118022248): mannose-binding protein C [K03991]
CR1L (118014262): complement component receptor 1-like protein [K04011]
CD14 (118016718): monocyte differentiation antigen CD14 [K04391]
RAC1 (117999338): ras-related C3 botulinum toxin substrate 1 isoform X1 [K04392]
118018155: LOW QUALITY PROTEIN: ras-related C3 botulinum toxin substrate 1-like [K04392]
DCTN1 (118007958): dynactin subunit 1 isoform X1 [K04648]
118001778: thrombospondin-2 isoform X1 [K04659]
118001902: thrombospondin-2 isoform X1 [K04659]
COMP (118005658): cartilage oligomeric matrix protein [K04659]
THBS3 (118013877): thrombospondin-3 [K04659]
THBS4 (118016945): thrombospondin-4 isoform X1 [K04659]
CFTR (118020550): cystic fibrosis transmembrane conductance regulator [K05031; EC 5.6.1.6]
TLR1 (118010898): toll-like receptor 1 [K05398]
TAP1 (118001395): antigen peptide transporter 1 [K05653; EC 7.4.2.14]
TAP2 (118001396): antigen peptide transporter 2 [K05654; EC 7.4.2.14]
ACTB (117999316): actin, cytoplasmic 1 [K05692]
ACTG1 (118024176): actin, cytoplasmic 2 [K05692]
ITGB1 (118026614): integrin beta-1 isoform X1 [K05719]
SYK (118026369): tyrosine-protein kinase SYK [K05855; EC 2.7.10.2]
CD36 (118020682): platelet glycoprotein 4 [K06259]
ITGAM (117999558): integrin alpha-M isoform X1 [K06461]
FCGR3A (118014023): low affinity immunoglobulin gamma Fc region receptor III-A isoform X1 [K06463]
ITGB2 (118026948): integrin beta-2 isoform X1 [K06464]
118006689: integrin alpha-2 [K06481]
118006810: integrin alpha-2 [K06481]
ITGA5 (118008757): integrin alpha-5 isoform X1 [K06484]
ITGAV (118012237): integrin alpha-V isoform X1 [K06487]
ITGB3 (118027184): integrin beta-3 [K06493]
CD63 (118008745): CD63 antigen [K06497]
118011455: CD63 antigen-like [K06497]
FCAR (117997874): immunoglobulin alpha Fc receptor [K06513]
LAMP1 (118009217): lysosome-associated membrane glycoprotein 1 isoform X1 [K06528]
LAMP2 (118012464): lysosome-associated membrane glycoprotein 2 isoform X1 [K06528]
MSR1 (118010027): macrophage scavenger receptor types I and II isoform X1 [K06558]
PLA2R1 (118012408): secretory phospholipase A2 receptor isoform X1 [K06560]
MRC1 (118021525): macrophage mannose receptor 1 isoform X1 [K06560]
MRC2 (118024394): C-type mannose receptor 2 isoform X1 [K06560]
118005339: CD209 antigen-like protein E isoform X1 [K06563]
ITGB5 (118007005): integrin beta-5 isoform X1 [K06588]
118000898: MHC class I antigen [K06751]
118026501: MHC class I antigen [K06751]
118026743: MHC class I antigen [K06751]
118027349: MHC class I antigen [K06751]
118027378: MHC class I antigen [K06751]
118000598: MHC class II antigen [K06752]
118000703: MHC class II antigen [K06752]
118000882: MHC class II antigen [K06752]
118001122: MHC class II antigen [K06752]
118001151: MHC class II antigen [K06752]
118001168: MHC class II antigen [K06752]
118001169: MHC class II antigen [K06752]
118001171: MHC class II antigen [K06752]
118001172: MHC class II antigen [K06752]
118015899: protein transport protein Sec61 subunit gamma-like [K07342]
SEC61G (118024534): protein transport protein Sec61 subunit gamma [K07342]
117999803: tubulin alpha-3 chain-like [K07374]
117999807: tubulin alpha-3 chain [K07374]
118008882: tubulin alpha-1B chain [K07374]
118008883: tubulin alpha-1A chain [K07374]
TUBA1C (118008885): tubulin alpha-1C chain [K07374]
118012024: tubulin alpha-4A chain [K07374]
118014190: tubulin alpha-8 chain-like [K07374]
TUBAL3 (118021622): tubulin alpha chain-like 3 [K07374]
TUBA8 (118025829): tubulin alpha-8 chain isoform X1 [K07374]
TUBB4A (118005105): tubulin beta-4A chain [K07375]
TUBB6 (118016456): tubulin beta-6 chain [K07375]
TUBB4B (118017483): tubulin beta-4B chain [K07375]
118023396: tubulin beta-3 chain [K07375]
TUBB1 (118024014): tubulin beta-1 chain [K07375]
TUBB (118027362): tubulin beta chain [K07375]
118027399: tubulin beta-2A chain-like [K07375]
TUBB2B (118027402): tubulin beta-2B chain [K07375]
RAC2 (117998715): ras-related C3 botulinum toxin substrate 2 isoform X1 [K07860]
RAB27A (118002961): ras-related protein Rab-27A [K07885]
RAB27B (118004486): ras-related protein Rab-27B [K07886]
RAB5A (118003146): ras-related protein Rab-5A [K07887]
RAB5B (118008733): ras-related protein Rab-5B isoform X1 [K07888]
RAB5C (118024904): ras-related protein Rab-5C [K07889]
RAB7A (118005771): ras-related protein Rab-7a [K07897; EC 3.6.5.2]
RAB7B (118014132): ras-related protein Rab-7b [K07898]
118023475: cytochrome b-245 light chain isoform X1 [K08009]
NCF2 (118014374): neutrophil cytosol factor 2 isoform X1 [K08010]
NCF1 (117999511): neutrophil cytosol factor 1 [K08011]
NCF4 (117998727): neutrophil cytosol factor 4 isoform X1 [K08012]
CANX (118026514): calnexin isoform X1 [K08054]
CALR (118006090): calreticulin [K08057]
PIK3R4 (118003487): phosphoinositide 3-kinase regulatory subunit 4 isoform X1 [K08333; EC 2.7.11.1]
BECN2 (118014586): LOW QUALITY PROTEIN: beclin-2 [K08334]
BECN1 (118024937): beclin-1 isoform X1 [K08334]
ATG12 (118016548): ubiquitin-like protein ATG12 isoform X1 [K08336]
ATG7 (118005702): ubiquitin-like modifier-activating enzyme ATG7 isoform X1 [K08337]
ATG5 (118001551): autophagy protein 5 isoform X1 [K08339]
GABARAP (117999993): gamma-aminobutyric acid receptor-associated protein [K08341]
GABARAPL2 (118023557): gamma-aminobutyric acid receptor-associated protein-like 2 [K08341]
GABARAPL1 (118025672): gamma-aminobutyric acid receptor-associated protein-like 1 isoform X1 [K08341]
ATG4D (118005018): cysteine protease ATG4D isoform X1 [K08342; EC 3.4.22.-]
ATG4B (118011862): cysteine protease ATG4B isoform X1 [K08342; EC 3.4.22.-]
ATG4A (118011942): cysteine protease ATG4A [K08342; EC 3.4.22.-]
ATG4C (118019328): cysteine protease ATG4C isoform X1 [K08342; EC 3.4.22.-]
ATG3 (118007107): ubiquitin-like-conjugating enzyme ATG3 [K08343]
STX7 (118000786): syntaxin-7 isoform X1 [K08488]
STX18 (118010721): syntaxin-18 isoform X1 [K08492]
SNAP23 (118003724): synaptosomal-associated protein 23 isoform X1 [K08508]
118011852: synaptosomal-associated protein 23-like [K08508]
118010399: vesicle-associated membrane protein 714-like [K08515]
VAMP7 (118014261): vesicle-associated membrane protein 7 [K08515]
SEC22B (118000451): vesicle-trafficking protein SEC22b [K08517]
118016648: vesicle-trafficking protein SEC22b-like [K08517]
OLR1 (118025673): oxidized low-density lipoprotein receptor 1 isoform X1 [K08763]
SEC61B (118017898): protein transport protein Sec61 subunit beta [K09481]
COLEC12 (118004625): collectin-12 [K10062]
118007265: collectin-11 isoform X1 [K10066]
118007318: collectin-11 isoform X1 [K10066]
SFTPA1 (118020443): pulmonary surfactant-associated protein A1 [K10067]
SFTPD (118020427): pulmonary surfactant-associated protein D [K10068]
CLEC7A (118025674): C-type lectin domain family 7 member A isoform X1 [K10074]
M6PR (118025693): cation-dependent mannose-6-phosphate receptor isoform X1 [K10089]
118018099: ficolin [K10104]
TLR2 (118022230): toll-like receptor 2 [K10159]
118022538: LOW QUALITY PROTEIN: toll-like receptor 2 [K10159]
TLR4 (118017761): toll-like receptor 4 isoform X1 [K10160]
TLR6 (118010615): toll-like receptor 6 [K10169]
DYNC1H1 (118002341): cytoplasmic dynein 1 heavy chain 1 [K10413]
DYNC2H1 (118013158): cytoplasmic dynein 2 heavy chain 1 isoform X1 [K10414]
DYNC1I2 (118012335): cytoplasmic dynein 1 intermediate chain 2 isoform X1 [K10415]
DYNC1I1 (118020788): cytoplasmic dynein 1 intermediate chain 1 [K10415]
DYNC1LI1 (118002594): cytoplasmic dynein 1 light intermediate chain 1 [K10416]
DYNC1LI2 (118023705): cytoplasmic dynein 1 light intermediate chain 2 [K10416]
DYNC2LI1 (118008190): cytoplasmic dynein 2 light intermediate chain 1 isoform X1 [K10417]
DYNLL1 (118018549): dynein light chain 1, cytoplasmic [K10418]
DYNLL2 (118024709): dynein light chain 2, cytoplasmic [K10418]
118026827: dynein light chain 1, cytoplasmic-like [K10418]
DYNLRB1 (118011400): dynein light chain roadblock-type 1 isoform X1 [K10419]
DYNLRB2 (118023833): dynein light chain roadblock-type 2 [K10419]
118001845: dynein light chain Tctex-type 1 [K10420]
118001967: dynein light chain Tctex-type 1 isoform X1 [K10420]
DYNLT3 (118009169): dynein light chain Tctex-type 3 isoform X1 [K10420]
DCTN2 (118008671): dynactin subunit 2 isoform X1 [K10424]
DCTN3 (118018001): dynactin subunit 3 isoform X1 [K10425]
118006697: dynactin subunit 4 [K10426]
DCTN4 (118006818): dynactin subunit 4 [K10426]
DCTN5 (117999127): dynactin subunit 5 [K10427]
DCTN6 (118009998): dynactin subunit 6 [K10428]
118011081: microtubule-associated proteins 1A/1B light chain 3B-like [K10435]
MAP1LC3A (118011399): microtubule-associated proteins 1A/1B light chain 3A [K10435]
MAP1LC3C (118014550): microtubule-associated proteins 1A/1B light chain 3C [K10435]
MAP1LC3B (118023484): microtubule-associated proteins 1A/1B light chain 3B [K10435]
MPO (118025032): myeloperoxidase [K10789; EC 1.11.2.2]
SEC61A1 (118004893): protein transport protein Sec61 subunit alpha [K10956]
SEC61A2 (118021582): protein transport protein Sec61 subunit alpha isoform X1 [K10956]
ANPEP (118023053): aminopeptidase N [K11140; EC 3.4.11.2]
HGS (118024168): hepatocyte growth factor-regulated tyrosine kinase substrate isoform X1 [K12182]
EEA1 (117998895): early endosome antigen 1 [K12478]
FCGR2B (118014025): low affinity immunoglobulin gamma Fc region receptor II-b isoform X1 [K12560]
NOS1 (118018518): nitric oxide synthase, brain [K13240; EC 1.14.13.39]
STX4 (117999572): syntaxin-4 [K13502]
VAMP2 (117999901): vesicle-associated membrane protein 2 [K13504]
117999820: vesicle-associated membrane protein 3-like [K13505]
VAMP3 (118020051): vesicle-associated membrane protein 3 [K13505]
STX12 (118019811): syntaxin-12 [K13813]
CORO1A (117999639): coronin-1A [K13882]
RILP (118025219): rab-interacting lysosomal protein isoform X1 [K13883]
MARCO (118012539): macrophage receptor MARCO [K13884]
SCARB1 (118018382): scavenger receptor class B member 1 isoform X1 [K13885]
LYZ (118008585): lysozyme C [K13915; EC 3.2.1.17]
ALB (118010461): serum albumin [K16141]
ACTR1B (118008216): beta-centractin [K16575]
ACTR1A (118025544): alpha-centractin [K16575]
ACTR10 (118002312): actin-related protein 10 [K16576]
THBS1 (118003756): thrombospondin-1 [K16857]
LTF (118005397): lactotransferrin [K17283; EC 3.4.21.-]
ATG16L1 (118011922): autophagy-related protein 16-1 isoform X1 [K17890]
RUBCN (118006990): run domain Beclin-1-interacting and cysteine-rich domain-containing protein isoform X1 [K19330]
RABGEF1 (117999526): rab5 GDP/GTP exchange factor isoform X1 [K20131]
OSBPL1A (118004442): oxysterol-binding protein-related protein 1 isoform X1 [K20174]
OSBPL2 (118024023): oxysterol-binding protein-related protein 2 isoform X1 [K20174]
VPS11 (118013302): vacuolar protein sorting-associated protein 11 homolog [K20179]
VPS16 (118011311): vacuolar protein sorting-associated protein 16 homolog isoform X1 [K20180]
VPS18 (118003174): vacuolar protein sorting-associated protein 18 homolog isoform X1 [K20181]
VPS33A (118018425): vacuolar protein sorting-associated protein 33A [K20182]
VPS39 (118003459): vam6/Vps39-like protein [K20183]
VPS41 (118024556): vacuolar protein sorting-associated protein 41 homolog isoform X1 [K20184]
MON1A (118006031): vacuolar fusion protein MON1 homolog A [K20195]
MON1B (118023546): vacuolar fusion protein MON1 homolog B [K20195]
ATG16L2 (118003952): autophagy-related protein 16-2 isoform X1 [K20868]
UVRAG (118004052): UV radiation resistance-associated gene protein [K21249]
CYBB (118009146): cytochrome b-245 heavy chain [K21421; EC 1.-.-.-]
HVCN1 (118018465): voltage-gated hydrogen channel 1 [K22644]
DNM2 (118005672): dynamin-2 isoform X1 [K23484; EC 3.6.5.5]
BPI (118011473): bactericidal permeability-increasing protein [K25374]
TIMD4 (118015936): T-cell immunoglobulin and mucin domain-containing protein 4 [K26936]
CCZ1 (117999350): vacuolar fusion protein CCZ1 homolog [K27045]
118023199: vacuolar fusion protein CCZ1 homolog [K27045]
GAPVD1 (118017678): GTPase-activating protein and VPS9 domain-containing protein 1 isoform X1 [K27566]

The pathway described above: Phagosome - Mirounga leonina (Southern elephant seal)
KEGG pathway mlx04145
Class: Cellular Processes > Transport and catabolism
